# Phenylalanine metabolism - Deinococcus peraridilitoris
KEGG pathway dpd00360
Organism: Deinococcus peraridilitoris (Prokaryotes > Bacteria > Deinococcota > Deinococcus)
The steps and any description are KEGG's general ones. This genome's genes are matched to them by orthology.
Only part of this genome's gene assignments is listed here.
Class: Metabolism > Amino acid metabolism

Reactions
* Phenylpyruvate <=> L-Phenylalanine. L-Phenylalanine + 2-Oxoglutarate <=> Phenylpyruvate + L-Glutamate (R00694, EC 2.6.1.1). Catalysed by aspartate aminotransferase: Deipe_3013.
* L-Phenylalanine => Phenethylamine. L-Phenylalanine <=> Phenethylamine + CO2 (R00699, EC 4.1.1.28). Catalysed by aromatic-L-amino-acid/L-tryptophan decarboxylase: Deipe_3248.
* Phenethylamine <=> Phenylacetaldehyde. Phenethylamine + Oxygen + H2O <=> Phenylacetaldehyde + Ammonia + Hydrogen peroxide (R02613, EC 1.4.3.4). Catalysed by monoamine oxidase: Deipe_2220.
